Organism: Sphingomonas yantingensis. Proteins placed by automatic annotation (unreviewed entries).

Sub-pathway: GMP from XMP (L-Gln route)
Step 1 of 1: GMP synthase (glutamine-hydrolyzing) (EC 6.3.5.2). Genes: guaA (FHR19_000754, A0A7W9ANF1)
  XMP + L-glutamine + ATP + H2O = GMP + L-glutamate + AMP + diphosphate + 2 H(+) [RHEA:11680]

Pathway: GMP biosynthesis (purine metabolism) in Sphingomonas yantingensis.
